A KEGG organism pathway
Organism: Micromonospora profundi (Prokaryotes > Bacteria > Actinomycetota > Micromonospora)
Derived from the reference map by orthology, which does not show that the pathway is active here.
Only part of this genome's gene assignments is listed here.

[Reactions]
* Chorismate => 2-Amino-2-deoxyisochorismate. 2-Amino-2-deoxyisochorismate + L-Glutamate <=> Chorismate + L-Glutamine (R08956, EC 2.6.1.86). Catalysed by 2-amino-4-deoxychorismate synthase: Q3V37_17270.
* (5S,6S)-6-Amino-5-hydroxycyclohexa-1,3-diene-1-carboxylate <=> (1R,6S)-6-Amino-5-oxocyclohex-2-ene-1-carboxylate (R09707, EC 5.3.3.17). Catalysed by trans-2,3-dihydro-3-hydroxyanthranilate isomerase: Q3V37_03535.
* Chorismate => Anthranilate. Chorismate + L-Glutamine <=> Anthranilate + Pyruvate + L-Glutamate (R00986, EC 4.1.3.27). Catalysed by anthranilate synthase component I: Q3V37_16145.

This pathway is Phenazine biosynthesis - Micromonospora profundi.
KEGG pathway mprn00405
Class: Metabolism > Biosynthesis of other secondary metabolites
